One subsystem of Gut microbiome atlas model msp_0817, a genome-scale metabolic model of unclassified Faecalibacterium (metagenomic species pangenome msp_0817): 12 reactions.
The model file names no subsystems; reactions are grouped by the subsystem or pathway that their identifiers have in BiGG, VMH, KEGG or MetaCyc, so a group may be only a fragment of its pathway.

reaction | equation | compartment | EC | gene rule | PMID
Hexosaminidase | H2O + Chitobiose => 2 N-Acetyl-D-glucosamine | cytosol | 3.2.1.52 | - | -
N-Acyl-D-glucosamine 2-epimerase | N-Acetyl-D-glucosamine <=> N-Acetyl-D-mannosamine | cytosol | 5.1.3.8 | - | -
N-Acetylneuraminate pyruvate-lyase | Neu5Ac <=> Pyruvate + N-Acetyl-D-mannosamine | cytosol | 4.1.3.3 | - | -
N-Acetyl-D-glucosamine-6-phosphate amidohydrolase | H2O + N-Acetyl-D-glucosamine 6-phosphate => Acetate + D-Glucosamine phosphate | cytosol | 3.5.1.25 | - | -
D-Glucosamine-6-phosphate ketol-isomerase(deaminating) | H2O + D-Glucosamine phosphate <=> NH3 + D-fructose-6-phosphate | cytosol | 3.5.99.6 | - | -
D-Glucosamine 1-phosphate 1,6-phosphomutase | D-Glucosamine1-phosphate <=> D-Glucosamine phosphate | cytosol | 5.4.2.10, 5.4.2.2 | - | -
Acetyl-CoA:D-glucosamine-1-phosphate N-acetyltransferase | Acetyl-CoA + D-Glucosamine1-phosphate => CoA + H+ + N-Acetyl-D-glucosamine1-phosphate | cytosol | 2.3.1.157, 2.3.1.4 | - | -
UTP:N-acetyl-alpha-D-glucosamine-1-phosphate uridylyltransferase | UTP + N-Acetyl-D-glucosamine1-phosphate <=> PPi + UDP-N-acetylglucosamine | cytosol | 2.7.7.23 | - | -
Phosphoenolpyruvate:UDP-N-acetyl-D-glucosamine | UDP-N-acetylglucosamine + Phosphoenolpyruvate <=> Phosphate + H+ + UDP-N-acetylglucosamine enolpyruvate | cytosol | 2.5.1.7 | - | -
UDP-N-acetylmuramate:NADP+ oxidoreductase | NADH + H+ + UDP-N-acetylglucosamine enolpyruvate => NAD + UDP-MurNAc | cytosol | 1.1.1.158 | - | -
UDP-N-acetylmuramate:NADP+ oxidoreductase | NADPH + H+ + UDP-N-acetylglucosamine enolpyruvate => NADP + UDP-MurNAc | cytosol | 1.1.1.158 | - | -
Protein-N(pai)-phosphohistidine:sugar N(pai)-phosphotransferase | N-Acetylmuramate + Protein N-pros-phosphohistidine <=> Protein histidine + MurNAc 6-phosphate | cytosol | 2.7.1.69 | - | -

Subsystem: Amino sugar and nucleotide sugar metabolism